glycerophosphodiester degradation

Organism: Zea mays
Source: CornCyc table of 20230103 (computationally predicted pathway/genome database)

Reactions in order:
1. an sn-glycerol 3-phosphate + H2O => an alcohol + sn-glycerol 3-phosphate + H+ (EC 3.1.4.46; GLYCPDIESTER-RXN)
   enzyme: glycerophosphoryl diester phosphodiesterase, encoded by Zm00001eb034650, Zm00001eb036910, Zm00001eb050070, Zm00001eb085150, Zm00001eb167850, Zm00001eb183390, Zm00001eb199730, Zm00001eb206420, Zm00001eb234640, Zm00001eb241920, Zm00001eb245640, Zm00001eb246610, Zm00001eb326890, Zm00001eb327550, Zm00001eb335510, Zm00001eb335530, Zm00001eb335550, Zm00001eb360630, Zm00001eb370370, Zm00001eb424720
2. an electron-transfer quinone + sn-glycerol 3-phosphate [in] => an electron-transfer quinol + glycerone phosphate [in] (EC 1.1.5.3; RXN-15745; location: inner membrane (sensu Gram-negative Bacteria))
   enzyme: glycerol-3-phosphate dehydrogenase, encoded by Zm00001eb419210

Genes (21): Zm00001eb034650, Zm00001eb036910, Zm00001eb050070, Zm00001eb085150, Zm00001eb167850, Zm00001eb183390, Zm00001eb199730, Zm00001eb206420, Zm00001eb234640, Zm00001eb241920, Zm00001eb245640, Zm00001eb246610, Zm00001eb326890, Zm00001eb327550, Zm00001eb335510, Zm00001eb335530, Zm00001eb335550, Zm00001eb360630, Zm00001eb370370, Zm00001eb424720, Zm00001eb419210

Identifier: PWY-6952
Pathway class: Glycerol Degradation
Linked pathways: glycerone phosphate -> glycolysis I (from glucose 6-phosphate)
Evidence in the reference record: experimental

Summary (from the reference record of this pathway):
Escherichia coli K12 possesses two systems the salvage of glycerophosphoryl diesters, the Glp system and the Ugp system.

In the Glp system, the glpQ gene encodes a periplasmic glycerophosphoryl diester phosphodiesterase (periplasmic GDP) which hydrolyzes deacylated phospholipids to an alcohol and sn-glycerol 3-phosphate. The latter is then transported into the cell by the GlpT transporter. Periplasmic GDP is specific for the glycerophospho- moiety of the substrate, while the alcohol can be any one of several alcohols. This provides the cell with the capability of channeling a wide variety of glycerophosphodiesters into the glpQT-encoded dissimilatory system.

In the Ugp system the diesters are hydrolyzed during transport at the cytoplasmic side of the inner membrane to sn-glycerol 3-phosphate and an alcohol by a cytoplasmic GDP, an enzyme encoded by the ugpQ gene. The Ugp system is induced when the cells are starved for inorganic phospate, which is generates phosphate by the system [PMID 1851953].

In Escherichia coli sn-glycerol 3-phosphate can be further metabolized to glycerone phosphate by either of two membrane-bound enzymes, depending on the growth conditions. The presumed role of this process is the salvage of glycerol and glycerol phosphates generated by the breakdown of phospholipids and triacylglycerol. Under aerobic conditions, a homodimeric aerobic glycerol-3-P dehydrogenase (encoded by the glpD gene) is produced, which can accept either oxygen or nitrate as the electron acceptor [PMID 340460]. Under anaerobic conditions, a different glycerol-3-P dehydrogenase is preferentially expressed. This tri-heteromeric protein complex, which is encoded by the glpACB operon, channels the electrons from sn-glycerol 3-phosphate to either fumarate or nitrate [PMID 3286606].
